Regulation of actin cytoskeleton (SBML model, repository biomodels-net/path2models) (part 1 of 2)

Organism: Homo sapiens
Annotated as: KEGG hsa04810, GO:0030036

Model of “Regulation of actin cytoskeleton” in “Homo sapiens (human)”
Original Entry
KGML comment: “Creation date: Jun 24, 2011 12:50:31 +0900 (GMT+09:00)”
KGML version was: 0.71

Compartments: Regulation of actin cytoskeleton (size 1)

Species
- F2: symbol qual_F2; KEGG hsa:2147; GeneID 2147; OMIM:176930; Ensembl ENSG00000180210; UniProt P00734 F2; hgnc HGNC:3535; EC 3.4.21.5. Original Kegg Entry Description for “F2, PT”: coagulation factor II (thrombin)
- Phosphatidylinositol-4,5-bisphosphate: symbol qual_Phosphatidylinositol45bisphosphate; KEGG C04637; KEGG C11554; CHEBI:18348; CHEBI:16152. Original Kegg Entry 1,2-Diacyl-sn-glycero-3-phospho-(1'-myo-inositol-4',5'-bisphosphate) All given names: 1-Phosphatidyl-D-myo-inositol 4,5-bisphosphate 1-Phosphatidyl-1D-myo-inositol 4,5-bisphosphate Phosphatidyl-myo-inositol 4,5-bisphosphate Phosphatidylinositol-4,5-bisphosphate 1,2-Diacyl-sn-glycero-3-phospho-(1'-myo-inositol-4',5'-bisphosphate) Formula: C11H19O19P3R2 1,2-Diacyl-sn-glycero-3-phospho-(1'-myo-inositol-3',4'-bisphosphate) All given names: 1-Phosphatidyl-1D-myo-inositol 3,4-bisphosphate 1,2-Diacyl-sn-glycero-3-phospho-(1'-myo-inositol-3',4'-bisphosphate) Formula: C11H19O19P3R2
- Phosphatidylinositol-3,4,5-trisphosphate: symbol qual_Phosphatidylinositol345trisphosphate; KEGG C05981; CHEBI:16618. Original Kegg Entry 1,2-Diacyl-sn-glycero-3-phospho-(1'-myo-inositol-3',4',5'-bisphosphate) All given names: Phosphatidylinositol-3,4,5-trisphosphate 1-Phosphatidyl-1D-myo-inositol 3,4,5-trisphosphate 1,2-Diacyl-sn-glycero-3-phospho-(1'-myo-inositol-3',4',5'-bisphosphate) Formula: C11H20O22P4R2
- Bradykinin: symbol qual_Bradykinin; KEGG C00306. Original Kegg Entry Bradykinin Formula: C50H73N15O11
- Acetylcholine: symbol qual_Acetylcholine; KEGG C01996; CHEBI:15355. Original Kegg Entry O-Acetylcholine All given names: Acetylcholine O-Acetylcholine Formula: C7H16NO2
- TMSB4: symbol qual_TMSB4; KEGG hsa:7114; KEGG hsa:7117; KEGG hsa:9087; GeneID 7114; GeneID 9087; OMIM:300159; OMIM:400017; Ensembl ENSG00000205542. Original Kegg Entry Description for “TMSB4X, FX, PTMB4, TB4X, TMSB4”: thymosin beta 4, X-linked Description for “TMSB4Y, MGC26307, TB4Y”: thymosin beta 4, Y-linked
- ARPC: symbol qual_ARPC; KEGG hsa:10092; KEGG hsa:10093; KEGG hsa:10094; KEGG hsa:10095; KEGG hsa:10109; KEGG hsa:10552; KEGG hsa:653888; KEGG hsa:81873. Original Kegg Entry Description for “ARPC5, ARC16, MGC88523, dJ127C7.3, p16-Arc”: actin related protein 2/3 complex, subunit 5, 16kDa Description for “ARPC4, ARC20, MGC13544, P20-ARC”: actin related protein 2/3 complex, subunit 4, 20kDa Description for “ARPC3, ARC21, p21-Arc”: actin related protein 2/3 complex, subunit 3, 21kDa Description for “ARPC1B, ARC41, p40-ARC, p41-ARC”: actin related protein 2/3 complex, subunit 1B, 41kDa Description for “ARPC2, ARC34, PNAS-139, p34-Arc”: actin related protein 2/3 complex, subunit 2, 34kDa Description for “ARPC1A, Arc40, SOP2Hs, SOP2L”: actin related p
- PFN: symbol qual_PFN; KEGG hsa:345456; KEGG hsa:375189; KEGG hsa:5216; KEGG hsa:5217; GeneID 345456; GeneID 375189; GeneID 5216; GeneID 5217. Original Kegg Entry Description for “PFN3”: profilin 3 Description for “PFN4”: profilin family, member 4 Description for “PFN1”: profilin 1 Description for “PFN2, D3S1319E, PFL”: profilin 2
- WASF2: symbol qual_WASF2; KEGG hsa:10163; GeneID 10163; OMIM:605875; Ensembl ENSG00000158195; UniProt Q9Y6W5 WASF2; UniProt B4DZN0 WASF2; hgnc HGNC:12733. Original Kegg Entry Description for “WASF2, SCAR2, WASF4, WAVE2, dJ393P12.2”: WAS protein family, member 2
- WASF1: symbol qual_WASF1; KEGG hsa:8936; GeneID 8936; OMIM:605035; Ensembl ENSG00000112290; UniProt Q92558 WASF1; hgnc HGNC:12732. Original Kegg Entry Description for “WASF1, FLJ31482, KIAA0269, SCAR1, WAVE, WAVE1”: WAS protein family, member 1
- BRK1: symbol qual_BRK1; KEGG hsa:55845; GeneID 55845; OMIM:611183; Ensembl ENSG00000254999; UniProt Q8WUW1 BRK1; hgnc HGNC:23057. Original Kegg Entry Description for “BRK1, C3orf10, MDS027, hHBrk1”: BRICK1, SCAR/WAVE actin-nucleating complex subunit
- APC: symbol qual_APC; KEGG hsa:10297; KEGG hsa:324; GeneID 10297; GeneID 324; OMIM:612034; OMIM:611731; Ensembl ENSG00000115266; Ensembl ENSG00000134982. Original Kegg Entry Description for “APC2, APCL”: adenomatosis polyposis coli 2 Description for “APC, BTPS2, DP2, DP2.5, DP3, GS, PPP1R46”: adenomatous polyposis coli
- WAS: symbol qual_WAS; KEGG hsa:7454; KEGG hsa:8976; GeneID 7454; GeneID 8976; OMIM:300392; OMIM:605056; Ensembl ENSG00000015285; Ensembl ENSG00000106299. Original Kegg Entry Description for “WAS, IMD2, SCNX, THC, THC1, WASP”: Wiskott-Aldrich syndrome (eczema-thrombocytopenia) Description for “WASL, DKFZp779G0847, MGC48327, N-WASP, NWASP”: Wiskott-Aldrich syndrome-like
- ARHGEF4: symbol qual_ARHGEF4; KEGG hsa:50649; GeneID 50649; OMIM:605216; Ensembl ENSG00000136002; UniProt Q9NR80 ARHGEF4; hgnc HGNC:684. Original Kegg Entry Description for “ARHGEF4, ASEF, ASEF1, GEF4, STM6”: Rho guanine nucleotide exchange factor (GEF) 4
- ABI2: symbol qual_ABI2; KEGG hsa:10152; GeneID 10152; OMIM:606442; Ensembl ENSG00000138443; UniProt Q9NYB9 ABI2; hgnc HGNC:24011. Original Kegg Entry Description for “ABI2, ABI-2, ABI2B, AIP-1, AblBP3, SSH3BP2, argBPIA, argBPIB”: abl-interactor 2
- NCKAP1: symbol qual_NCKAP1; KEGG hsa:10787; KEGG hsa:3071; GeneID 10787; GeneID 3071; OMIM:604891; OMIM:141180; Ensembl ENSG00000061676; Ensembl ENSG00000123338. Original Kegg Entry Description for “NCKAP1, FLJ11291, HEM2, KIAA0587, MGC8981, NAP1, NAP125”: NCK-associated protein 1 Description for “NCKAP1L, HEM1”: NCK-associated protein 1-like
- CYFIP: symbol qual_CYFIP; KEGG hsa:23191; KEGG hsa:26999; GeneID 23191; GeneID 26999; OMIM:606322; OMIM:606323; Ensembl ENSG00000068793; Ensembl ENSG00000055163. Original Kegg Entry Description for “CYFIP1, FLJ45151, P140SRA-1, SHYC, SRA1”: cytoplasmic FMR1 interacting protein 1 Description for “CYFIP2, PIR121”: cytoplasmic FMR1 interacting protein 2
- BAIAP2: symbol qual_BAIAP2; KEGG hsa:10458; GeneID 10458; OMIM:605475; Ensembl ENSG00000175866; UniProt Q9UQB8 BAIAP2; hgnc HGNC:947. Original Kegg Entry Description for “BAIAP2, BAP2, FLAF3, IRSP53”: BAI1-associated protein 2
- SSH: symbol qual_SSH; KEGG hsa:54434; KEGG hsa:54961; KEGG hsa:85464; GeneID 54434; GeneID 54961; GeneID 85464; OMIM:606778; OMIM:606780. Original Kegg Entry Description for “SSH1, FLJ21928, FLJ38102, KIAA1298, SSH1L”: slingshot homolog 1 (Drosophila) (EC:3.1.3.16 3.1.3.48) Description for “SSH3, FLJ10928, FLJ20515, FLJ42240, SSH3L”: slingshot homolog 3 (Drosophila) (EC:3.1.3.16 3.1.3.48) Description for “SSH2, KIAA1725, MGC78588, SSH-2”: slingshot homolog 2 (Drosophila) (EC:3.1.3.16 3.1.3.48)
- CFL: symbol qual_CFL; KEGG hsa:1072; KEGG hsa:1073; GeneID 1072; GeneID 1073; OMIM:601442; OMIM:601443; Ensembl ENSG00000172757; Ensembl ENSG00000165410. Original Kegg Entry Description for “CFL1, CFL”: cofilin 1 (non-muscle) Description for “CFL2, NEM7”: cofilin 2 (muscle)
- LIMK: symbol qual_LIMK; KEGG hsa:3984; KEGG hsa:3985; GeneID 3984; GeneID 3985; OMIM:601329; OMIM:601988; Ensembl ENSG00000106683; Ensembl ENSG00000182541. Original Kegg Entry Description for “LIMK1, LIMK, LIMK-1”: LIM domain kinase 1 (EC:2.7.11.1) Description for “LIMK2”: LIM domain kinase 2 (EC:2.7.11.1)
- GSN: symbol qual_GSN; KEGG hsa:2934; KEGG hsa:85477; GeneID 2934; GeneID 85477; OMIM:137350; OMIM:613416; Ensembl ENSG00000148180; Ensembl ENSG00000006747. Original Kegg Entry Description for “GSN, ADF, AGEL, DKFZp313L0718”: gelsolin Description for “SCIN, KIAA1905”: scinderin
- VCL: symbol qual_VCL; KEGG hsa:7414; GeneID 7414; OMIM:193065; Ensembl ENSG00000035403; UniProt P18206 VCL; UniProt B3KXA2; hgnc HGNC:12665. Original Kegg Entry Description for “VCL, CMD1W, CMH15, MVCL”: vinculin
- PIKFYVE: symbol qual_PIKFYVE; KEGG hsa:200576; KEGG hsa:23396; KEGG hsa:5305; KEGG hsa:79837; KEGG hsa:8394; KEGG hsa:8395; KEGG hsa:8396; GeneID 200576. Original Kegg Entry Description for “PIKFYVE, CFD, FAB1, FLJ37746, KIAA0981, MGC40423, PIP5K, PIP5K3”: phosphoinositide kinase, FYVE finger containing (EC:2.7.1.150) Description for “PIP5K1C, KIAA0589, LCCS3, PIP5K-GAMMA, PIP5Kgamma, PIPKIg_v4”: phosphatidylinositol-4-phosphate 5-kinase, type I, gamma (EC:2.7.1.68) Description for “PIP4K2A, FLJ13267, PI5P4KA, PIP5K2A, PIP5KII-alpha, PIP5KIIA, PIPK”: phosphatidylinositol-5-phosphate 4-kinase, type II, alpha (EC:2.7.1.149) Description for “PIP4K2C, FLJ22055, PIP5K2C”: phosphatidylinositol-5-phosphate 4-kinase, type II, gamma (EC:2.7.1.149) Descr
- DIAPH: symbol qual_DIAPH; KEGG hsa:1729; KEGG hsa:1730; GeneID 1729; GeneID 1730; OMIM:602121; OMIM:300108; Ensembl ENSG00000131504; Ensembl ENSG00000147202. Original Kegg Entry Description for “DIAPH1, DFNA1, DIA1, DRF1, FLJ25265, LFHL1, hDIA1”: diaphanous homolog 1 (Drosophila) Description for “DIAPH2, DIA, DIA2, DRF2, FLJ11167, POF, POF2”: diaphanous homolog 2 (Drosophila)
- ACTN: symbol qual_ACTN; KEGG hsa:81; KEGG hsa:87; KEGG hsa:88; KEGG hsa:89; GeneID 81; GeneID 87; GeneID 88; GeneID 89. Original Kegg Entry Description for “ACTN4, ACTININ-4, DKFZp686K23158, FSGS, FSGS1”: actinin, alpha 4 Description for “ACTN1, FLJ40884, FLJ54432”: actinin, alpha 1 Description for “ACTN2, CMD1AA”: actinin, alpha 2 Description for “ACTN3, MGC117002, MGC117005”: actinin, alpha 3
- EZR: symbol qual_EZR; KEGG hsa:4478; KEGG hsa:5962; KEGG hsa:7430; GeneID 4478; GeneID 5962; GeneID 7430; OMIM:309845; OMIM:179410. Original Kegg Entry Description for “MSN”: moesin Description for “RDX, DFNB24”: radixin Description for “EZR, CVIL, CVL, DKFZp762H157, FLJ26216, MGC1584, VIL2”: ezrin
- PXN: symbol qual_PXN; KEGG hsa:5829; GeneID 5829; OMIM:602505; Ensembl ENSG00000089159; UniProt P49023 PXN; hgnc HGNC:9718. Original Kegg Entry Description for “PXN, FLJ16691”: paxillin
- SLC9A1: symbol qual_SLC9A1; KEGG hsa:6548; GeneID 6548; OMIM:107310; Ensembl ENSG00000090020; UniProt P19634 SLC9A1; UniProt B2RAH2; hgnc HGNC:11071. Original Kegg Entry Description for “SLC9A1, APNH, FLJ42224, NHE-1, NHE1”: solute carrier family 9 (sodium/hydrogen exchanger), member 1
- PPP1: symbol qual_PPP1; KEGG hsa:4659; KEGG hsa:5499; KEGG hsa:5500; KEGG hsa:5501; GeneID 4659; GeneID 5499; GeneID 5500; GeneID 5501. Original Kegg Entry Description for “PPP1R12A, M130, MBS, MGC133042, MYPT1”: protein phosphatase 1, regulatory subunit 12A Description for “PPP1CA, MGC15877, MGC1674, PP-1A, PP1alpha, PPP1A”: protein phosphatase 1, catalytic subunit, alpha isozyme (EC:3.1.3.16) Description for “PPP1CB, MGC3672, PP-1B, PP1beta, PPP1CD”: protein phosphatase 1, catalytic subunit, beta isozyme (EC:3.1.3.16 3.1.3.53) Description for “PPP1CC, PP-1G, PPP1G”: protein phosphatase 1, catalytic subunit, gamma isozyme (EC:3.1.3.16)
- MYL: symbol qual_MYL; KEGG hsa:103910; KEGG hsa:10398; KEGG hsa:10627; KEGG hsa:29895; KEGG hsa:4633; KEGG hsa:4636; KEGG hsa:58498; KEGG hsa:93408. Original Kegg Entry Description for “MYL12B, MLC-B, MRLC2”: myosin, light chain 12B, regulatory Description for “MYL9, LC20, MGC3505, MLC-2C, MLC2, MRLC1, MYRL2”: myosin, light chain 9, regulatory Description for “MYL12A, MLCB, MRCL3, MRLC3, MYL2B”: myosin, light chain 12A, regulatory, non-sarcomeric Description for “MYLPF, DKFZp779C0757, HUMMLC2B, MGC13450, MRLC2, MYL11”: myosin light chain, phosphorylatable, fast skeletal muscle Description for “MYL2, CMH10, DKFZp779C0562, MLC2”: myosin, light chain 2, regulatory, cardiac, slow Description for “MYL5”: myosin, light chain 5, regulatory Descri
- MYLK: symbol qual_MYLK; KEGG hsa:4638; KEGG hsa:85366; KEGG hsa:91807; GeneID 4638; GeneID 85366; GeneID 91807; OMIM:600922; OMIM:606566. Original Kegg Entry Description for “MYLK, AAT7, DKFZp686I10125, FLJ12216, KRP, MLCK, MLCK1, MLCK108, MLCK210, MSTP083, MYLK1, smMLCK”: myosin light chain kinase Description for “MYLK2, KMLC, MLCK, MLCK2, skMLCK”: myosin light chain kinase 2 (EC:2.7.11.18) Description for “MYLK3, MGC126319, MGC126320, MLCK, MLCK2, caMLCK”: myosin light chain kinase 3 (EC:2.7.11.18)
- GIT1: symbol qual_GIT1; KEGG hsa:28964; GeneID 28964; OMIM:608434; Ensembl ENSG00000108262; UniProt Q9Y2X7 GIT1; UniProt B4DGU9 GIT1; UniProt Q59FC3; hgnc HGNC:4272. Original Kegg Entry Description for “GIT1”: G protein-coupled receptor kinase interacting ArfGAP 1
- ENAH: symbol qual_ENAH; KEGG hsa:55740; GeneID 55740; OMIM:609061; Ensembl ENSG00000154380; UniProt Q8N8S7 ENAH; hgnc HGNC:18271. Original Kegg Entry Description for “ENAH, ENA, MENA, NDPP1”: enabled homolog (Drosophila)
- DIAPH3: symbol qual_DIAPH3; KEGG hsa:81624; GeneID 81624; Ensembl ENSG00000139734; UniProt Q9NSV4 DIAPH3; hgnc HGNC:15480. Original Kegg Entry Description for “DIAPH3, AN, AUNA1, DKFZp434C0931, DKFZp686A13178, DRF3, FLJ34705, NSDAN, diap3, mDia2”: diaphanous homolog 3 (Drosophila)
- ROCK: symbol qual_ROCK; KEGG hsa:6093; KEGG hsa:9475; GeneID 6093; GeneID 9475; OMIM:601702; OMIM:604002; Ensembl ENSG00000067900; Ensembl ENSG00000134318. Original Kegg Entry Description for “ROCK1, MGC131603, MGC43611, P160ROCK, PRO0435, ROCK-I”: Rho-associated, coiled-coil containing protein kinase 1 (EC:2.7.11.1) Description for “ROCK2, KIAA0619, ROCK-II”: Rho-associated, coiled-coil containing protein kinase 2 (EC:2.7.11.1)
- PAK: symbol qual_PAK; KEGG hsa:10298; KEGG hsa:5058; KEGG hsa:5062; KEGG hsa:5063; KEGG hsa:56924; KEGG hsa:57144; GeneID 10298; GeneID 5058. Original Kegg Entry Description for “PAK4”: p21 protein (Cdc42/Rac)-activated kinase 4 (EC:2.7.11.1) Description for “PAK1, MGC130000, MGC130001, PAKalpha”: p21 protein (Cdc42/Rac)-activated kinase 1 (EC:2.7.11.1) Description for “PAK2, PAK65, PAKgamma”: p21 protein (Cdc42/Rac)-activated kinase 2 (EC:2.7.11.1) Description for “PAK3, CDKN1A, MRX30, MRX47, OPHN3, PAK3beta, bPAK, hPAK3”: p21 protein (Cdc42/Rac)-activated kinase 3 (EC:2.7.11.1) Description for “PAK6, PAK5”: p21 protein (Cdc42/Rac)-activated kinase 6 (EC:2.7.11.1) Description for “PAK7, KIAA1264, MGC26232, PAK5”: p21 protein (Cdc42
- ARHGEF: symbol qual_ARHGEF; KEGG hsa:8874; KEGG hsa:9459; GeneID 8874; GeneID 9459; OMIM:605477; OMIM:300267; Ensembl ENSG00000102606; Ensembl ENSG00000129675. Original Kegg Entry Description for “ARHGEF7, BETA-PIX, COOL-1, COOL1, DKFZp686C12170, DKFZp761K1021, KIAA0142, KIAA0412, Nbla10314, P50, P50BP, P85, P85COOL1, P85SPR, PAK3, PIXB”: Rho guanine nucleotide exchange factor (GEF) 7 Description for “ARHGEF6, COOL2, Cool-2, KIAA0006, MRX46, PIXA, alpha-PIX, alphaPIX”: Rac/Cdc42 guanine nucleotide exchange factor (GEF) 6
- CDC42: symbol qual_CDC42; KEGG hsa:998; GeneID 998; OMIM:116952; Ensembl ENSG00000070831; UniProt P60953 CDC42; hgnc HGNC:1736. Original Kegg Entry Description for “CDC42, CDC42Hs, G25K”: cell division cycle 42 (GTP binding protein, 25kDa)
- RAC: symbol qual_RAC; KEGG hsa:5879; KEGG hsa:5880; KEGG hsa:5881; GeneID 5879; GeneID 5880; GeneID 5881; OMIM:602048; OMIM:602049. Original Kegg Entry Description for “RAC1, MGC111543, Rac-1, TC-25, p21-Rac1”: ras-related C3 botulinum toxin substrate 1 (rho family, small GTP binding protein Rac1) Description for “RAC2, EN-7, Gx, HSPC022”: ras-related C3 botulinum toxin substrate 2 (rho family, small GTP binding protein Rac2) Description for “RAC3”: ras-related C3 botulinum toxin substrate 3 (rho family, small GTP binding protein Rac3)
- RHOA: symbol qual_RHOA; KEGG hsa:387; GeneID 387; OMIM:165390; Ensembl ENSG00000067560; UniProt P61586 RHOA; UniProt Q9BVT0; hgnc HGNC:667. Original Kegg Entry Description for “RHOA, ARH12, ARHA, RHO12, RHOH12”: ras homolog gene family, member A
- ARHGEF1: symbol qual_ARHGEF1; KEGG hsa:23365; KEGG hsa:9138; GeneID 23365; GeneID 9138; OMIM:604763; OMIM:601855; Ensembl ENSG00000196914; Ensembl ENSG00000076928. Original Kegg Entry Description for “ARHGEF12, DKFZp686O2372, KIAA0382, LARG, PRO2792”: Rho guanine nucleotide exchange factor (GEF) 12 Description for “ARHGEF1, GEF1, LBCL2, LSC, P115-RHOGEF, SUB1.5”: Rho guanine nucleotide exchange factor (GEF) 1